Isoleucine, leucine, valine biosynthesis in Thermomicrobium roseum DSM 5159

Genome GCF_000021685.1 (Other_Bacteria); 10 of 11 orthologous groups present.

- IlvA, Threonine deaminase (COG1171; EC 4.3.1.19): TRD_RS00030 (WP_012641421.1, 341 aa)
- IlvB, Acetolactate synthase large subunit (COG0028; EC 2.2.1.6): TRD_RS01685 (WP_012641770.1, 536 aa), TRD_RS02585 (WP_012641963.1, 541 aa), TRD_RS02870 (WP_143714609.1, 578 aa), TRD_RS03765 (WP_012642206.1, 551 aa), TRD_RS04110 (WP_012642273.1, 558 aa), TRD_RS09975 (WP_012643029.1, 538 aa), TRD_RS10675 (WP_012642774.1, 548 aa), TRD_RS12745 (WP_012642532.1, 545 aa), TRD_RS12815 (WP_012643308.1, 589 aa)
- IlvH, Acetolactate synthase small subunit (COG0440; EC 2.2.1.6): TRD_RS02865 (WP_012642022.1, 175 aa)
- IlvC, Ketol-acid reductoisomerase (COG0059; EC 1.1.1.86): TRD_RS02860 (WP_012642021.1, 335 aa)
- IlvD, Dihydroxyacid dehydratase (COG0129; EC 4.2.1.9): TRD_RS02940 (WP_012642040.1, 556 aa)
- LeuA, Isopropylmalate synthase (COG0119; EC 2.3.3.13): TRD_RS01690 (WP_143714592.1, 539 aa), TRD_RS06540 (WP_015922341.1, 356 aa), TRD_RS07915 (WP_015922633.1, 512 aa), TRD_RS11655 (WP_012642915.1, 301 aa)
- LeuC, 3-isopropylmalate dehydratase large subunit (COG0065; EC 4.2.1.33): TRD_RS07920 (WP_226980691.1, 417 aa)
- LeuD, 3-isopropylmalate dehydratase small subunit (COG0066; EC 4.2.1.33): TRD_RS07925 (WP_041436966.1, 170 aa)
- IlvE, Branched-chain amino acid aminotransferase (COG0115; EC 2.6.1.42): TRD_RS07525 (WP_015922555.1, 320 aa), TRD_RS07610 (WP_015922572.1, 316 aa)
- AspB, Alanine aminotransferase (COG0436; EC 2.6.1.2): TRD_RS06105 (WP_015922251.1, 390 aa), TRD_RS11240 (WP_226980766.1, 387 aa), TRD_RS12840 (WP_012642490.1, 403 aa)
Not found in this genome: TyrB (COG1448)
